Protein homeostasis > protein quality control > ribosome-associated chaperone activities > NAC chaperone heterodimer
Marchantia polymorpha, MapMan bin assignment (MapMan store resource 538)

Identifier: 19.1.2.1
Parent bin: Protein homeostasis > protein quality control > ribosome-associated chaperone activities
Child terms with annotated genes: Protein homeostasis > protein quality control > ribosome-associated chaperone activities > NAC chaperone heterodimer > subunit alpha (1); Protein homeostasis > protein quality control > ribosome-associated chaperone activities > NAC chaperone heterodimer > subunit beta (1)

Protein homeostasis > protein quality control > ribosome-associated chaperone activities > NAC chaperone heterodimer > subunit alpha (1):
mapoly0147s0018

Protein homeostasis > protein quality control > ribosome-associated chaperone activities > NAC chaperone heterodimer > subunit beta (1):
mapoly0043s0120
